Organism: Rhizobium subbaraonis. Proteins placed by automatic annotation (unreviewed entries).

Sub-pathway: L-valine from pyruvate
Step 1 of 4: acetolactate synthase (EC 2.2.1.6). Genes: SAMN05892877_10748 (A0A285UE76), SAMN05892877_10749 (A0A285UED9)
  2 pyruvate + H(+) = (2S)-2-acetolactate + CO2 [RHEA:25249]
Step 2 of 4: ketol-acid reductoisomerase (NADP(+)) (EC 1.1.1.86); ketol-acid reductoisomerase [NAD(P)(+)] (EC 1.1.1.383). Genes: ilvC (SAMN05892877_10727, A0A285UFH4)
  (2R)-2,3-dihydroxy-3-methylbutanoate + NADP(+) = (2S)-2-acetolactate + NADPH + H(+) [RHEA:22068]
  (2R,3R)-2,3-dihydroxy-3-methylpentanoate + NADP(+) = (S)-2-ethyl-2-hydroxy-3-oxobutanoate + NADPH + H(+) [RHEA:13493]
Step 3 of 4: dihydroxy-acid dehydratase (EC 4.2.1.9). Genes: ilvD (SAMN05892877_103228, A0A285U4Y6)
  (2R,3R)-2,3-dihydroxy-3-methylpentanoate = (S)-3-methyl-2-oxopentanoate + H2O [RHEA:27694]
  (2R)-2,3-dihydroxy-3-methylbutanoate = 3-methyl-2-oxobutanoate + H2O [RHEA:24809]
Step 4 of 4: branched-chain-amino-acid transaminase (EC 2.6.1.42). Genes: ilvE (SAMN05892877_11874, A0A285UVA3)
  L-valine + 2-oxoglutarate = 3-methyl-2-oxobutanoate + L-glutamate [RHEA:24813]
  L-isoleucine + 2-oxoglutarate = (S)-3-methyl-2-oxopentanoate + L-glutamate [RHEA:24801]
  L-leucine + 2-oxoglutarate = 4-methyl-2-oxopentanoate + L-glutamate [RHEA:18321]

Pathway: L-valine biosynthesis (amino-acid biosynthesis) in Rhizobium subbaraonis.
